Organism: Lysinibacillus halotolerans. Proteins placed by automatic annotation (unreviewed entries).

Sub-pathway: (S)-malate from isocitrate
Step 2 of 2: malate synthase (EC 2.3.3.9). Genes: aceB (EC501_17990, A0A3M8GYU3)
  glyoxylate + acetyl-CoA + H2O = (S)-malate + CoA + H(+) [RHEA:18181]

Pathway: glyoxylate cycle (carbohydrate metabolism) in Lysinibacillus halotolerans.
